# Ascorbate and aldarate metabolism - Aerococcus mictus
KEGG pathway amit00053
Organism: Aerococcus mictus (Prokaryotes > Bacteria > Bacilli > Aerococcus)
Genes are placed on KEGG's reference pathway by orthology. The organism may not use every step.
Class: Metabolism > Carbohydrate metabolism

[Reactions]
* beta-D-Glucuronoside => D-Glucuronate. H2O + beta-D-Glucuronoside <=> D-Glucuronate + Alcohol (R01478, EC 3.2.1.31). Catalysed by beta-glucuronidase: uidA (DBT49_0001350).
* Ascorbate => L-Ascorbate 6-phosphate. Protein N(pi)-phospho-L-histidine + Ascorbate <=> Protein histidine + L-Ascorbate 6-phosphate (R07671, EC 2.7.1.194). Catalysed by ascorbate PTS system EIIA or EIIAB component: DBT49_0006060, DBT49_0008875; ascorbate PTS system EIIB component: DBT49_0006055, DBT49_0008870; ascorbate PTS system EIIC component: DBT49_0006050, DBT49_0008865.
* L-Xylulose 5-phosphate => L-Ribulose 5-phosphate. L-Ribulose 5-phosphate <=> L-Xylulose 5-phosphate (R03244, EC 5.1.3.22). Catalysed by L-ribulose-5-phosphate 3-epimerase: DBT49_0008835.
* D-Glucuronolactone <=> D-Glucarate. D-Glucuronolactone + NAD+ + 2 H2O <=> D-Glucarate + NADH + H+ (R02957, EC 1.2.1.3). Catalysed by aldehyde dehydrogenase (NAD+): DBT49_0001175, DBT49_0004980.
* 2,5-Dioxopentanoate <=> 2-Oxoglutarate. 2,5-Dioxopentanoate + NADP+ + H2O <=> 2-Oxoglutarate + NADPH + H+ (R00264, EC 1.2.1.3). Catalysed by aldehyde dehydrogenase (NAD+): DBT49_0001175, DBT49_0004980.

[Compounds on the reference map, across all species]
Pyruvate; 2-Oxoglutarate; UDP-glucose; Ascorbate; GDP-mannose; myo-Inositol; UDP-glucuronate; D-Glucuronate; D-Arabinose; D-Xylulose 5-phosphate; L-Arabinose; D-Galacturonate; 2,5-Dioxopentanoate; L-Arabinonate; D-Tagaturonate; UDP-D-galacturonate; 3-Dehydro-L-gulonate; D-Arabinono-1,4-lactone; 5-Dehydro-4-deoxy-D-glucarate; 2-Dehydro-3-deoxy-L-arabinonate; L-Gulonate; D-Glucarate; D-Arabinonate; D-Galactarate; L-Gulono-1,4-lactone; Monodehydroascorbate; L-Ribulose 5-phosphate; L-Arabinono-1,4-lactone; L-Galactono-1,4-lactone; 2-Hydroxy-3-oxopropanoate; Threonate; L-Galactose; GDP-L-galactose; D-Glucuronolactone; beta-D-Glucuronoside; 3-Dehydro-L-threonate; L-xylo-Hexulonolactone; L-Xylulose 5-phosphate; 2-Dehydro-3-deoxy-D-xylonate; 2-Dehydro-3-deoxy-D-glucarate; 1-Phospho-alpha-D-galacturonate; (4R,5S)-4,5,6-Trihydroxy-2,3-dioxohexanoate; D-Glucuronate 1-phosphate; L-Xylonate; L-Lyxonate; Dehydroascorbate; Dehydro-D-arabinono-1,4-lactone; 3-Dehydro-L-gulonate 6-phosphate; L-Gulose; L-Gulose 1-phosphate; GDP-L-gulose; beta-L-Galactose 1-phosphate; L-Galactonate; L-Ascorbate 6-phosphate; D-Galactaro-1,5-lactone; D-Galactaro-1,4-lactone; L-Galactono-1,5-lactone

[Related pathways]
* Citrate cycle (TCA cycle); Pentose and glucuronate interconversions; Fructose and mannose metabolism; Amino sugar and nucleotide sugar metabolism; Glyoxylate and dicarboxylate metabolism
